A KEGG organism pathway
Organism: Chloroherpeton thalassium (Prokaryotes > Bacteria > Chlorobiota > Chloroherpeton)
Derived from the reference map by orthology, which does not show that the pathway is active here.

Reaction sequence 1:
Step 1: D-Glyceraldehyde 3-phosphate + Pyruvate <=> 1-Deoxy-D-xylulose 5-phosphate. Pyruvate + D-Glyceraldehyde 3-phosphate <=> 1-Deoxy-D-xylulose 5-phosphate + CO2 (R05636, EC 2.2.1.7). Catalysed by 1-deoxy-D-xylulose-5-phosphate synthase: Ctha_0174.
Step 2: 1-Deoxy-D-xylulose 5-phosphate => 2-C-Methyl-D-erythritol 4-phosphate. 2-C-Methyl-D-erythritol 4-phosphate + NADP+ <=> 1-Deoxy-D-xylulose 5-phosphate + NADPH + H+ (R05688, EC 1.1.1.267). Catalysed by 1-deoxy-D-xylulose-5-phosphate reductoisomerase: Ctha_1044.
Step 3: 2-C-Methyl-D-erythritol 4-phosphate => 4-(Cytidine 5'-diphospho)-2-C-methyl-D-erythritol. 2-C-Methyl-D-erythritol 4-phosphate + CTP <=> 4-(Cytidine 5'-diphospho)-2-C-methyl-D-erythritol + Diphosphate (R05633, EC 2.7.7.60). Catalysed by 2-C-methyl-D-erythritol 4-phosphate cytidylyltransferase: Ctha_2474.
Step 4: 4-(Cytidine 5'-diphospho)-2-C-methyl-D-erythritol => 2-Phospho-4-(cytidine 5'-diphospho)-2-C-methyl-D-erythritol. 4-(Cytidine 5'-diphospho)-2-C-methyl-D-erythritol + ATP <=> 2-Phospho-4-(cytidine 5'-diphospho)-2-C-methyl-D-erythritol + ADP (R05634, EC 2.7.1.148). Catalysed by 4-diphosphocytidyl-2-C-methyl-D-erythritol kinase: Ctha_0721.
Step 5: 2-Phospho-4-(cytidine 5'-diphospho)-2-C-methyl-D-erythritol => 2-C-Methyl-D-erythritol 2,4-cyclodiphosphate. 2-Phospho-4-(cytidine 5'-diphospho)-2-C-methyl-D-erythritol <=> 2-C-Methyl-D-erythritol 2,4-cyclodiphosphate + CMP (R05637, EC 4.6.1.12). Catalysed by 2-C-methyl-D-erythritol 2,4-cyclodiphosphate synthase: Ctha_0565.
Step 6: 2-C-Methyl-D-erythritol 2,4-cyclodiphosphate => 1-Hydroxy-2-methyl-2-butenyl 4-diphosphate. 2-C-Methyl-D-erythritol 2,4-cyclodiphosphate + 2 Reduced ferredoxin <=> 1-Hydroxy-2-methyl-2-butenyl 4-diphosphate + H2O + 2 Oxidized ferredoxin (R08689, EC 1.17.7.1). Catalysed by (E)-4-hydroxy-3-methylbut-2-enyl-diphosphate synthase: Ctha_1524. Alternatively: 1-Hydroxy-2-methyl-2-butenyl 4-diphosphate + H2O + Oxidized flavodoxin <=> 2-C-Methyl-D-erythritol 2,4-cyclodiphosphate + Reduced flavodoxin (R10859, EC 1.17.7.3). Catalysed by (E)-4-hydroxy-3-methylbut-2-enyl-diphosphate synthase: Ctha_1524.
Step 7: 1-Hydroxy-2-methyl-2-butenyl 4-diphosphate => Isopentenyl diphosphate. 1-Hydroxy-2-methyl-2-butenyl 4-diphosphate + 2 Reduced ferredoxin + 2 H+ <=> Isopentenyl diphosphate + 2 Oxidized ferredoxin + H2O (R05884, EC 1.17.7.4). Catalysed by 4-hydroxy-3-methylbut-2-en-1-yl diphosphate reductase: Ctha_0114.
Step 8: Isopentenyl diphosphate <=> Dimethylallyl diphosphate (R01123, EC 5.3.3.2). Catalysed by isopentenyl-diphosphate Delta-isomerase: Ctha_0403.

Reaction sequence 2:
Step 1: Dimethylallyl diphosphate + Isopentenyl diphosphate => Geranyl diphosphate. Dimethylallyl diphosphate + Isopentenyl diphosphate <=> Diphosphate + Geranyl diphosphate (R01658, EC 2.5.1.1). Catalysed by geranylgeranyl diphosphate synthase, type II: Ctha_0404.
Step 2: Geranyl diphosphate + Isopentenyl diphosphate => trans,trans-Farnesyl diphosphate. Geranyl diphosphate + Isopentenyl diphosphate <=> Diphosphate + trans,trans-Farnesyl diphosphate (R02003, EC 2.5.1.10). Catalysed by geranylgeranyl diphosphate synthase, type II: Ctha_0404.
Step 3: trans,trans-Farnesyl diphosphate + Isopentenyl diphosphate => Geranylgeranyl diphosphate. trans,trans-Farnesyl diphosphate + Isopentenyl diphosphate <=> Diphosphate + Geranylgeranyl diphosphate (R02061, EC 2.5.1.29). Catalysed by geranylgeranyl diphosphate synthase, type II: Ctha_0404.

Further reactions:
* 1-Hydroxy-2-methyl-2-butenyl 4-diphosphate => Dimethylallyl diphosphate. Dimethylallyl diphosphate + 2 Oxidized ferredoxin + H2O <=> 1-Hydroxy-2-methyl-2-butenyl 4-diphosphate + 2 Reduced ferredoxin + 2 H+ (R08210, EC 1.17.7.4). Catalysed by 4-hydroxy-3-methylbut-2-en-1-yl diphosphate reductase: Ctha_0114.
* trans,trans-Farnesyl diphosphate => di-trans,poly-cis-Undecaprenyl diphosphate. trans,trans-Farnesyl diphosphate + 8 Isopentenyl diphosphate <=> di-trans,poly-cis-Undecaprenyl diphosphate + 8 Diphosphate (R06447, EC 2.5.1.31). Catalysed by undecaprenyl diphosphate synthase: Ctha_2682.
* trans,trans-Farnesyl diphosphate => all-trans-Octaprenyl diphosphate. trans,trans-Farnesyl diphosphate + 5 Isopentenyl diphosphate <=> all-trans-Octaprenyl diphosphate + 5 Diphosphate (R09248, EC 2.5.1.90). Catalysed by octaprenyl-diphosphate synthase: Ctha_2391.
* S-Farnesyl protein => Protein C-terminal S-farnesyl-L-cysteine. S-Farnesyl protein + H2O <=> Protein C-terminal S-farnesyl-L-cysteine + Peptide (R09845, EC 3.4.24.84). Catalysed by STE24 endopeptidase: Ctha_1055.
* Geranylgeranyl diphosphate => Phytyl diphosphate. Geranylgeranyl diphosphate + 3 H+ + 3 NADPH <=> Phytyl diphosphate + 3 NADP+ (R02063, EC 1.3.1.83). Catalysed by geranylgeranyl diphosphate/geranylgeranyl-bacteriochlorophyllide a reductase: Ctha_1271.

Name of this pathway: Terpenoid backbone biosynthesis - Chloroherpeton thalassium
KEGG pathway cts00900
Class: Metabolism > Metabolism of terpenoids and polyketides

Terpenoids, also known as isoprenoids, are a large class of natural products consisting of isoprene (C5) units. There are two biosynthetic pathways, the mevalonate pathway and the non-mevalonate pathway or the MEP/DOXP pathway, for the terpenoid building blocks: isopentenyl diphosphate (IPP) and dimethylallyl diphosphate (DMAPP). The action of prenyltransferases then generates higher-order building blocks: geranyl diphosphate (GPP), farsenyl diphosphate (FPP), and geranylgeranyl diphosphate (GGPP), which are the precursors of monoterpenoids (C10), sesquiterpenoids (C15), and diterpenoids (C20), respectively. Condensation of these building blocks gives rise to the precursors of sterols (C30) and carotenoids (C40). The MEP/DOXP pathway is absent in higher animals and fungi, but in green plants the MEP/DOXP and mevalonate pathways co-exist in separate cellular compartments. The MEP/DOXP pathway, operating in the plastids, is responsible for the formation of essential oil monoterpenes and linalyl acetate, some sesquiterpenes, diterpenes, and carotenoids and phytol. The mevalonate pathway, operating in the cytosol, gives rise to triterpenes, sterols, and most sesquiterpenes.

Modules complete in this genome:
* C10-C20 isoprenoid biosynthesis, bacteria (M00364)
* C5 isoprenoid biosynthesis, non-mevalonate pathway (M00096)
